L-homocysteine biosynthesis in Vigna unguiculata

Class: Amino-acid biosynthesis. Proteins placed by automatic annotation (unreviewed entries).

Sub-pathway: L-homocysteine from S-adenosyl-L-homocysteine
Step 1 of 1: adenosylhomocysteinase (EC 3.13.2.1). Genes: DEO72_LG6g3353 (A0A4D6MDV6), DEO72_LG11g39 (A0A4D6NMD3)
  S-adenosyl-L-homocysteine + H2O = L-homocysteine + adenosine [RHEA:21708]
